Type II secretion/Type IV pili in Zymobacter palmae IAM14233

Genome GCF_003610015.1 (Gammaproteobacteria); 7 of 27 orthologous groups present.

- FimT, Type IV pilus assembly protein FimT or FimU (COG4970): ZBT109_RS01835 (WP_027704576.1, 173 aa)
- GspD, Type II/type III secretion systems/type IV pilus secretin GspD/PulD/PilQ/YscC/InvG/EscC/HrcC,GspD/ SctC family (COG1450): ZBT109_RS03725 (WP_169734032.1, 405 aa)
- GspE, Type II secretion system/type IV pilus assembly ATPase GspE/PulE/PilB (COG2804): ZBT109_RS04375 (WP_051523863.1, 495 aa)
- GspF, Type II secretion system/type IV pilus membrane platform protein GspF/PulF/PilC (COG1459): ZBT109_RS04370 (WP_027705343.1, 398 aa)
- GspO, Type II secretion system/type IV prepilin peptidase GspO/PulO/PilD (COG1989): ZBT109_RS04365 (WP_051523860.1, 208 aa)
- PilA, Type IV pilus major pilin PilA (COG4969): ZBT109_RS14080 (WP_038278377.1, 162 aa)
- PilF, Type IV pilus assembly pilotin PilF, contains TPR repeats (COG3063): ZBT109_RS10625 (WP_027705869.1, 600 aa), ZBT109_RS13645 (WP_145984525.1, 180 aa)
Not found in this genome: EpsS (COG6003), GspC (COG3031), GspL (COG4972), GspM (COG3166), GspN (COG6001), GspO (COG2165), GspS (COG6002), ComE (COG4796), PulJ (COG4795), PilO (COG3167), FimV (COG3170), PilE (COG4968), PilJ (COG6004), PilT (COG2805), PilV (COG4967), PilW (COG4966), PilX (COG4726), PilY1 (COG3419), PilX2 (COG6006), PilY2 (COG6005)
